Organism: Lupinus albus
Source: MapMan bin assignment (PLAZA 5.0)

Genes assigned to this bin (2):
- Lalb_Chr01g0010171
- Lalb_Chr21g0305871

MapMan bin: Protein translocation > endoplasmic reticulum > GET post-translational insertion system > GET4-GET5 scaffold subcomplex > GET3-recruitment component GET4
Identifier: 23.3.2.3.1
Parent bin: Protein translocation > endoplasmic reticulum > GET post-translational insertion system > GET4-GET5 scaffold subcomplex
